Chlorocyclohexane and chlorobenzene degradation - Dickeya solani IPO 2222
KEGG pathway dso00361
Organism: Dickeya solani IPO 2222 (Prokaryotes > Bacteria > Enterobacteria > Dickeya)
The steps and any description are KEGG's general ones. This genome's genes are matched to them by orthology.
Class: Metabolism > Xenobiotics biodegradation and metabolism

Reactions
  2,5-Dichloro-carboxymethylenebut-2-en-4-olide => 2,5-Dichloro-4-oxohex-2-enedioate. 2,5-Dichloro-carboxymethylenebut-2-en-4-olide + H2O <=> 2,5-Dichloro-4-oxohex-2-enedioate (R06835, EC 3.1.1.45). Catalysed by carboxymethylenebutenolidase: A4U42_10010, A4U42_10740.
  cis-2-Chloro-4-carboxymethylenebut-2-en-1,4-olide => 2-Chloromaleylacetate. cis-2-Chloro-4-carboxymethylenebut-2-en-1,4-olide + H2O <=> 2-Chloromaleylacetate (R05511, EC 3.1.1.45). Catalysed by carboxymethylenebutenolidase: A4U42_10010, A4U42_10740.
  trans-4-Carboxymethylenebut-2-en-4-olide => 2-Maleylacetate. trans-4-Carboxymethylenebut-2-en-4-olide + H2O <=> 2-Maleylacetate (R06838, EC 3.1.1.45). Catalysed by carboxymethylenebutenolidase: A4U42_10010, A4U42_10740.
  cis-4-Carboxymethylenebut-2-en-4-olide => 2-Maleylacetate. cis-4-Carboxymethylenebut-2-en-4-olide + H2O <=> 2-Maleylacetate (R03893, EC 3.1.1.45). Catalysed by carboxymethylenebutenolidase: A4U42_10010, A4U42_10740.
  Protoanemonin => cis-Acetylacrylate. Protoanemonin + H2O <=> cis-Acetylacrylate (R05510, EC 3.1.1.45). Catalysed by carboxymethylenebutenolidase: A4U42_10010, A4U42_10740.
  2,3,5-Trichlorodienelactone => 2,3,5-Trichloromaleylacetate. 2,3,5-Trichlorodienelactone + H2O <=> 2,3,5-Trichloromaleylacetate (R09136, EC 3.1.1.45). Catalysed by carboxymethylenebutenolidase: A4U42_10010, A4U42_10740.
